EMBL GEMs Tessaracoccus flavus RP1T: Glutamate metabolism
Organism: Tessaracoccus flavus RP1T
3 reactions and 4 genes.
The model file names no subsystems; reactions are grouped by the subsystem or pathway that their identifiers have in BiGG, VMH, KEGG or MetaCyc, so a group may be only a fragment of its pathway.

1. Glutaminase, EC 6.3.5.5
   L-Glutamine + H2O → L-Glutamate + Ammonium  (cytosol)
   Genes: WP_077342409.1

2. Glutamate dehydrogenase (NADP), EC 1.4.1.4
   L-Glutamate + H2O + NADP+ ⇌ 2-Oxoglutarate + H+ + NADPH + Ammonium  (cytosol)
   Genes: WP_077341058.1

3. Glutamate synthase (NADPH), EC 1.4.1.13
   2-Oxoglutarate + L-Glutamine + H+ + NADPH → 2 L-Glutamate + NADP+  (cytosol)
   Genes: WP_077341646.1 and WP_077341647.1